EMBL GEMs Mycoplasma crocodyli MP145: Reactions with no subsystem
Organism: Mycoplasma crocodyli MP145
5 reactions and 2 genes.

- Acetoacetyl-CoA + Acetyl-CoA + H2O => CoA + H+ + Hydroxymethylglutaryl CoA in the cytosol. Hydroxymethylglutaryl CoA synthase (ir) (EC 2.3.3.10), no gene assigned.
- 2 H+ + 2 NADPH + Hydroxymethylglutaryl CoA => CoA + 2 NADP+ + R Mevalonate in the cytosol. Hydroxymethylglutaryl CoA reductase (ir) (EC 1.1.1.34), no gene assigned.
- Nicotinate D-ribonucleotide + Diphosphate <=> H+ + Nicotinate + 5-Phospho-alpha-D-ribose 1-diphosphate in the cytosol. Nicotinate phosphoribosyltransferase, encoded by WP_013054532.1.
- 3-Phospho-D-glycerate <=> D-Glycerate 2-phosphate in the cytosol. Phosphoglycerate mutase (EC 5.4.2.12), encoded by WP_013054150.1.
- 0.000215957 10-Formyltetrahydrofolate + 0.497466 L-Alanine + 0.000215957 S-Adenosyl-L-methionine + 0.286451 L-Arginine + 0.233442 L-Asparagine + 0.233442 L-Aspartate + 52.4155 ATP + 0.00504062 Calcium + 0.00504062 Chloride + 0.000557809 CoA + 9.68419e-05 Co2+ + 0.129292 CTP + 0.000686609 Cu2+ + 0.0886878 L-Cysteine + 0.0253397 DATP + 0.0261638 DCTP + 0.0261638 DGTP + 0.0253397 DTTP + 0.000215957 FAD + 0.00650293 Fe2+ + 0.00756142 Fe3+ + 0.254849 L-Glutamine + 0.254849 L-Glutamate + 0.59329 Glycine + 0.208303 GTP + 47.0666 H2O + 0.0917461 L-Histidine + 0.281354 L-Isoleucine + 0.189029 Potassium + 0.436303 L-Leucine + 0.332324 L-Lysine + 0.148832 L-Methionine + 0.00840103 Magnesium + 0.000215957 5,10-Methylenetetrahydrofolate + 0.000669178 Mn2+ + 9.68419e-05 Menaquinol 8 + 0.00177318 NAD+ + 0.000432883 NADP+ + 0.179414 L-Phenylalanine + 0.214074 L-Proline + 0.000215957 Pyridoxal 5'-phosphate + 0.000215957 Riboflavin + 0.208977 L-Serine + 0.004201 Sulfate + 0.000215957 5,6,7,8-Tetrahydrofolate + 0.000215957 Thiamine diphosphate + 0.245675 L-Threonine + 0.0550478 L-Tryptophan + 0.133541 L-Tyrosine + 0.0968419 Undecaprenyl-diphospho-N-acetylmuramoyl-(N-acetylglucosamine)-L-ala-D-glu-meso-2,6-diaminopimeloyl-D-ala-D-ala + 0.139553 UTP + 0.409798 L-Valine + 0.000330231 Zinc => 52.2462 ADP + 52.2462 H+ + 52.242 Phosphate + 0.749462 Diphosphate in the cytosol. Biomass reaction, no gene assigned.

Genes: WP_013054532.1, WP_013054150.1